# Staphylococcus aureus B3-17D

Carbohydrate-active enzymes of this genome, by CAZy family (locus or protein name [GenBank protein]).
Taxonomy ID: 1280
Lineage: cellular organisms; Bacteria; Bacillati; Bacillota; Bacilli; Caryophanales; Staphylococcaceae; Staphylococcus
Glycoside Hydrolases (GH) in 15 proteins; GlycosylTransferases (GT) in 22 proteins; Polysaccharide Lyases (PL) in 1 proteins; Carbohydrate Esterases (CE) in 2 proteins; Carbohydrate-Binding Modules (CBM) in 5 proteins

GH1
  FP481_01450 (LacG) [QDS64923.1]
  FP481_05525 [QDS65662.1]
GH13
  FP481_12135 [QDS66880.1]
  FP481_06620 (TreC) [QDS65864.1]
GH32
  FP481_00600 [QDS64777.1]
GH73
  FP481_09720 [QDS66430.1]
  FP481_04600 [QDS65496.1]
  FP481_08990 [QDS66292.1]
  FP481_03105 [QDS65228.1]
  FP481_02055 [QDS67296.1]
  FP481_13490 [QDS67133.1]
  FP481_03990 [QDS65389.1]
GH170
  FP481_05130 [QDS67330.1]
GHnc
  FP481_00930 (SceD) [QDS64831.1]
  FP481_03560 (IsaA) [QDS65309.1]
GT2
  FP481_07575 [QDS66026.1]
  FP481_04100 (PgaC) [QDS65408.1]
  FP481_05485 [QDS65654.1]
  FP481_03530 [QDS65304.1]
  FP481_07900 [QDS66091.1]
GT4
  FP481_04960 [QDS65561.1]
  FP481_04975 [QDS65564.1]
  FP481_09625 (fragment) [QDS66411.1]
  FP481_04825 [QDS65536.1]
  FP481_11880 (BshA) [QDS66830.1]
  FP481_04010 (GtfA) [QDS65393.1]
  FP481_07190 [QDS65956.1]
  FP481_07185 [QDS65955.1]
GT8
  FP481_04005 (GtfB) [QDS65392.1]
GT26
  FP481_07555 [QDS66022.1]
GT28
  FP481_11675 [QDS66791.1]
  FP481_09515 [QDS66393.1]
GT51
  FP481_13255 [QDS67090.1]
  FP481_14215 [QDS67229.1]
  FP481_11840 [QDS66822.1]
GT119
  FP481_10040 [QDS66491.1]
  FP481_00855 [QDS64819.1]
PL8
  FP481_01520 [QDS64936.1]
CE4
  FP481_04110 (IcaB) [QDS65410.1]
CE9
  FP481_07885 (NagA) [QDS66088.1]
CBM50
  FP481_12000 (EbpS) [QDS66853.1]
  FP481_10745 [QDS66621.1]
  FP481_08190 [QDS66146.1]
CBM50+CBM50
  FP481_07700 [QDS66051.1]
CBM50+CBM50+CBM50
  FP481_06565 (AaA) [QDS65854.1]